MapMan bin: Photosynthesis > photorespiration > hydroxypyruvate reductase activities > peroxisomal hydroxypyruvate reductase (HPR1)
Species: Oropetium thomaeum
Database: MapMan bin assignment (PLAZA 5.0)
Identifier: 1.3.6.1
Parent bin: Photosynthesis > photorespiration > hydroxypyruvate reductase activities

Genes assigned to this bin (1):
- Ot_Chr1_g25697
